KBase model GCF_000213215.1: Nitrogen metabolism
Organism: Acidianus hospitalis W1
3 reactions.
The model file names no subsystems; reactions are grouped by the subsystem or pathway that their identifiers have in BiGG, VMH, KEGG or MetaCyc, so a group may be only a fragment of its pathway.

reaction | equation | compartment | EC | gene rule | PMID
rxn13647_c0: nitrite Reductase (Ubiquinole-8, periplasm) | 2 H2O + NH3 + 3 Ubiquinone-8 → 2 H+ + Nitrite + 3 Ubiquinol-8 | cytosol | - | - | -
rxn05893_c0: Ammonia:ferredoxin oxidoreductase | 8 H+ + Nitrite + 6 Reducedferredoxin → 2 H2O + NH3 + 6 Oxidizedferredoxin | cytosol | 1.7.7.1 | - | -
rxn00102_c0: carbonate hydro-lyase (carbon-dioxide-forming) | H2O + CO2 → H+ + H2CO3 | cytosol | 4.2.1.1 | - | -